stachyose degradation

Organism: Zea mays CML247
Source: MaizeGDB_E2P2_CML247 E2P2 pathway table (computationally predicted pathway/genome database)

Identifier: PWY-6527
Pathway class: Sugar Degradation
Evidence in the reference record: computational

Summary (from the reference record of this pathway):
Translocation of raffinose and stachyose is pronounced in members of the Cucurbitaceae family. One of the photosynthetic products in Cucurbitaceae is translocated as raffinose and stachyose [PMID 12943544]. Galactose metabolism in fruits is poorly understood as compared to sucrose metabolism, Cucurbitaceae plants are excellent models to elucidate the various pathways of galactose metabolism, particularly those involved in fruit ripening [PMID 16829585]. This pathway describes the degradation of stachyose and raffinose and recruitment of α-D-galactose into the fruit sink where a series of enzymes phosphorylate them. Free galactose is not present in the sink tissues. The raffinose and stachyose oligosaccharides are first subjected to α-galactosidase activity, which release free galactose into the sink tissue. The pathway begins by the hydrolytic removal of α-D-galactose and is translocated into the fruit sink [PMID 16662141].

Reaction steps:
1. stachyose + H2O => raffinose + α-D-galactopyranose (EC 3.2.1.22; RXN-11501)
   enzyme: alpha-galactosidase, encoded by Zm00023ab012450, Zm00023ab046620, Zm00023ab046650, Zm00023ab091410, Zm00023ab091420, Zm00023ab258890, Zm00023ab315400, Zm00023ab340140, Zm00023ab420940
2. raffinose + H2O => α-D-galactopyranose + sucrose (EC 3.2.1; RXN-11502)
   no enzyme is linked to this step in the database
3. α-D-galactopyranose + ATP => H+ + α-D-galactose 1-phosphate + ADP (EC 2.7.1.6; GALACTOKIN-RXN)
   enzyme: galactokinase, encoded by Zm00023ab065430
   follows step 4
4. H+ + α-D-galactose 1-phosphate + UTP => UDP-α-D-galactose + diphosphate (EC 2.7.7.10, 2.7.7.64; UTPHEXPURIDYLYLTRANS-RXN)
   enzyme: UTP--hexose-1-phosphate uridylyltransferase, encoded by Zm00023ab233110, Zm00023ab244260, Zm00023ab281550, Zm00023ab294200, Zm00023ab386210
   follows step 5
5. UDP-α-D-galactose <=> UDP-α-D-glucose (EC 5.1.3.2; UDPGLUCEPIM-RXN)
   enzyme: UDP-glucose 4-epimerase, encoded by Zm00023ab017700, Zm00023ab044320, Zm00023ab101090, Zm00023ab319470, Zm00023ab328770
6. UDP-α-D-glucose + α-D-galactose 1-phosphate => UDP-α-D-galactose + α-D-glucopyranose 1-phosphate (EC 2.7.7.12; GALACTURIDYLYLTRANS-RXN)
   no enzyme is linked to this step in the database
   follows step 3
7. α-D-glucopyranose 1-phosphate + UTP + H+ <=> UDP-α-D-glucose + diphosphate (EC 2.7.7.64, 2.7.7.9; GLUC1PURIDYLTRANS-RXN)
   enzyme: UTP-monosaccharide-1-phosphate uridylyltransferase, encoded by Zm00023ab233110, Zm00023ab244260, Zm00023ab281550, Zm00023ab294200, Zm00023ab386210
   follows step 5, 3

Genes (20): Zm00023ab012450, Zm00023ab046620, Zm00023ab046650, Zm00023ab091410, Zm00023ab091420, Zm00023ab258890, Zm00023ab315400, Zm00023ab340140, Zm00023ab420940, Zm00023ab065430, Zm00023ab233110, Zm00023ab244260, Zm00023ab281550, Zm00023ab294200, Zm00023ab386210, Zm00023ab017700, Zm00023ab044320, Zm00023ab101090, Zm00023ab319470, Zm00023ab328770
